Pseudomonas_chlororaphis_subsp__chlororaphis_GP72_SEED_model (auz107/DS_Lab): Glyoxylate and dicarboxylate metabolism
Organism: Pseudomonas chlororaphis
17 reactions and 24 genes.
The model file names no subsystems; reactions are grouped by the subsystem or pathway that their identifiers have in BiGG, VMH, KEGG or MetaCyc, so a group may be only a fragment of its pathway.

1. L-Glutamate:ferredoxin oxidoreductase (transaminating) (rxn12822_c0), EC 1.4.7.1
   2 Oxidizedferredoxin + 2 L-Glutamate <-> 2 H+ + 2 Reducedferredoxin + 2-Oxoglutarate + L-Glutamine  (cytosol_0)
   Genes: kb|g.24349.CDS.5193 or kb|g.24349.CDS.2616

2. Glycerate NAD oxidoreductase (rxn01280_c0), EC 1.1.1.60
   NAD + Glycerate <-> Tartronate semialdehyde + H+ + NADH  (cytosol_0)
   Genes: kb|g.24349.CDS.410

3. Glycerate NADP oxidoreductase (rxn01281_c0), EC 1.1.1.60
   NADP + Glycerate <-> Tartronate semialdehyde + H+ + NADPH  (cytosol_0)
   Genes: kb|g.24349.CDS.410

4. Hydroxypyruvate ketol-isomerase (rxn01015_c0), EC 5.3.1.22
   Hydroxypyruvate <-> Tartronate semialdehyde  (cytosol_0)
   Genes: kb|g.24349.CDS.356 or kb|g.24349.CDS.2017 or kb|g.24349.CDS.4308

5. 4-Hydroxy-2-oxoglutarate glyoxylate-lyase (rxn00328_c0), EC 4.1.1.3
   4-Hydroxy-2-oxoglutarate <-> Pyruvate + Glyoxalate  (cytosol_0)
   Genes: kb|g.24349.CDS.3613 and kb|g.24349.CDS.3613

6. Glycolate:NAD+ oxidoreductase (rxn00512_c0), EC 1.1.1.29
   NAD + Glycolate <-> H+ + Glyoxalate + NADH  (cytosol_0)
   Genes: kb|g.24349.CDS.2180 and kb|g.24349.CDS.2180

7. Glycolate:NADP+ oxidoreductase (rxn00324_c0), EC 1.1.1.79
   NADP + Glycolate <-> H+ + Glyoxalate + NADPH  (cytosol_0)
   Genes: kb|g.24349.CDS.2180 and kb|g.24349.CDS.2180

8. Glyoxylate carboxy-lyase (dimerizing) (rxn00010_c0), EC 4.1.1.47
   H+ + 2 Glyoxalate -> Tartronate semialdehyde + CO2  (cytosol_0)
   Genes: kb|g.24349.CDS.759

9. Isocitrate glyoxylate-lyase (rxn00336_c0), EC 4.1.3.1
   Isocitrate <-> Succinate + Glyoxalate  (cytosol_0)
   Genes: kb|g.24349.CDS.872

10. hydrogen-peroxide:hydrogen-peroxide oxidoreductase (rxn00006_c0), EC 1.11.1.6
   2 H2O2 -> 2 H2O + O2  (cytosol_0)
   Genes: kb|g.24349.CDS.906 or kb|g.24349.CDS.4512 or kb|g.24349.CDS.3327 or kb|g.24349.CDS.1709 or kb|g.24349.CDS.1683

11. tartrate dehydrogenase (rxn04143_c0), EC 1.1.1.93
   Tartrate + NAD <-> H+ + Oxaloglycolate + NADH  (cytosol_0)
   Genes: kb|g.24349.CDS.5528 and kb|g.24349.CDS.5528

12. meso-Tartaric acid:NAD+ oxidoreductase (rxn01847_c0), EC 1.1.1.93
   meso-Tartrate + NAD <-> H+ + Oxaloglycolate + NADH  (cytosol_0)
   Genes: kb|g.24349.CDS.5528 and kb|g.24349.CDS.5528

13. 2-Phosphoglycolate phosphohydrolase (rxn00980_c0), EC 3.1.3.18
   H2O + 2-Phosphoglycolate -> H+ + Phosphate + Glycolate  (cytosol_0)
   Genes: kb|g.24349.CDS.3311 or kb|g.24349.CDS.3829

14. (S)-2-Hydroxy-acid:oxygen 2-oxidoreductase (rxn00333_c0), EC 1.1.3.15
   O2 + Glycolate -> Glyoxalate + H2O2  (cytosol_0)
   Genes: unknown gene and kb|g.24349.CDS.1897

15. 10-Formyltetrahydrofolate amidohydrolase (rxn00691_c0), EC 3.5.1.10
   10-Formyltetrahydrofolate + H2O -> H+ + Tetrahydrofolate + Formate  (cytosol_0)
   Genes: kb|g.24349.CDS.4696 or kb|g.24349.CDS.2292

16. Formate:NAD+ oxidoreductase (rxn00371_c0), EC 1.2.1.2
   NAD + Formate <-> CO2 + NADH  (cytosol_0)
   Genes: (kb|g.24349.CDS.1462 or kb|g.24349.CDS.887) or kb|g.24349.CDS.1365

17. glycolaldehyde:NAD+ oxidoreductase (rxn00979_c0), EC 1.2.1.21
   H2O + NAD + Glycolaldehyde -> 2 H+ + NADH + Glycolate  (cytosol_0)
   Genes: unknown gene